A KEGG organism pathway
Organism: Mycobacterium senriense (Prokaryotes > Bacteria > Actinomycetota > Mycobacterium)
Genes are placed on KEGG's reference pathway by orthology. The organism may not use every step.
Only part of this genome's gene assignments is listed here.

Reaction sequence 1 (genes listed for only part of it):
1. Triacylglycerol => 1,2-Diacyl-sn-glycerol. Triacylglycerol + H2O <=> 1,2-Diacyl-sn-glycerol + Fatty acid (R02250, EC 3.1.1.3). Catalysed by triacylglycerol lipase: MTY59_42030.
2. 1,2-Diacyl-sn-glycerol => 1-Acylglycerol. 1,2-Diacyl-sn-glycerol + H2O <=> 1-Acylglycerol + Fatty acid (R02687, EC 3.1.1.3). Catalysed by triacylglycerol lipase: MTY59_42030.
3. 1-Acylglycerol => Glycerol. Reaction R01351.

Further reactions:
- sn-Glycerol 3-phosphate => 1-Acyl-sn-glycerol 3-phosphate. sn-Glycerol 3-phosphate + Acyl-CoA <=> 1-Acyl-sn-glycerol 3-phosphate + CoA (R00851, EC 2.3.1.15). Catalysed by glycerol-3-phosphate O-acyltransferase: plsB (MTY59_34430), plsB1 (MTY59_47790).
- 1,2-Diacyl-sn-glycerol => Triacylglycerol. Triacylglycerol + CoA <=> 1,2-Diacyl-sn-glycerol + Acyl-CoA (R02251, EC 2.3.1.20). Catalysed by diacylglycerol O-acyltransferase / trehalose O-mycolyltransferase / mycolyltransferase Ag85: fbpC (MTY59_13610), fbpA (MTY59_20980), fbpB (MTY59_42370).
- Glycerol => sn-Glycerol 3-phosphate. ATP + Glycerol <=> ADP + sn-Glycerol 3-phosphate (R00847, EC 2.7.1.30). Catalysed by glycerol kinase: glpK (MTY59_22610).
- D-Glyceraldehyde <=> D-Glycerate. D-Glyceraldehyde + NAD+ + H2O <=> D-Glycerate + NADH + H+ (R01752, EC 1.2.1.3). Catalysed by aldehyde dehydrogenase (NAD+): MTY59_31610, MTY59_34040.
- Glycerol <=> D-Glyceraldehyde. Glycerol + NADP+ <=> D-Glyceraldehyde + NADPH + H+ (R01041, EC 1.1.1.2). Catalysed by alcohol dehydrogenase (NADP+): adhC (MTY59_00580).

This pathway is Glycerolipid metabolism - Mycobacterium senriense.
KEGG pathway mser00561
Class: Metabolism > Lipid metabolism
